Glycosaminoglycan degradation - Physcomitrium patens (spreading earthmoss)
KEGG pathway ppp00531
Organism: Physcomitrium patens (spreading earthmoss) (Eukaryotes > Plants > other Land plants > Mosses)
Derived from the reference map by orthology, which does not show that the pathway is active here.
Class: Metabolism > Glycan biosynthesis and metabolism

Keratan sulfate degradation (module M00079, partly present)
(1) Keratan sulfate => (Gal)2 (GlcNAc)2 (S)3. Reaction R07805. No gene is listed for this step.
(2) (Gal)2 (GlcNAc)2 (S)3 => (Gal)2 (GlcNAc)2 (S)2. Reaction R07806. No gene is listed for this step.
(3) (Gal)2 (GlcNAc)2 (S)2 => (Gal)1 (GlcNAc)2 (S)2. G01977 + H2O <=> G13073 + D-Galactose (R07807, EC 3.2.1.23). Catalysed by beta-galactosidase: 112277962, 112290127.
(4) (Gal)1 (GlcNAc)2 (S)2 => (Gal)1 (GlcNAc)2 (S)1. Reaction R07808. No gene is listed for this step.
(5) (Gal)1 (GlcNAc)2 (S)1 => (Gal)1 (GlcNAc)1 (S)1. G13074 + H2O <=> G01391 + N-Acetyl-D-glucosamine (R07809, EC 3.2.1.52). Catalysed by hexosaminidase: 112289256, 112295355.
- Alternative to steps 4-5: (Gal)1 (GlcNAc)2 (S)2 => (Gal)1 (GlcNAc)1 (S)1. G13073 + H2O <=> G01391 + N-Acetyl-D-glucosamine 6-sulfate (R07810, EC 3.2.1.52). Catalysed by hexosaminidase: 112289256, 112295355.

Further reactions
- Heparan sulfate <=> (GlcA)2 (GlcN)1 (GlcNAc)1 (LIdoA)1 (S)4. Heparan sulfate + H2O <=> Heparan sulfate + G13034 (R07811, EC 3.2.1.166). Catalysed by heparanase: 112274848, 112286717, 112289377, 112287451.
- (GlcA)2 (GlcN)1 (GlcNAc)1 (S)2 => (GlcA)2 (GlcNAc)2 (S)2. Acetyl-CoA + G13037 <=> CoA + G13038 (R07815, EC 2.3.1.78). Catalysed by heparan-alpha-glucosaminide N-acetyltransferase: 112290986, 112287143.
- (GlcA)2 (GlcNAc)2 (S)2 => (GlcA)2 (GlcNAc)1 (S)2. G13038 + H2O <=> G13039 + N-Acetyl-D-glucosamine (R07816, EC 3.2.1.50). Catalysed by alpha-N-acetylglucosaminidase: 112294762.
